A KEGG organism pathway
Organism: Janibacter zhaoxuefangae G56
The steps and any description are KEGG's general ones. This genome's genes are matched to them by orthology.
Only part of this genome's gene assignments is listed here.

Reactions:
* Enzyme N6-(dihydrolipoyl)lysine => Enzyme N6-(lipoyl)lysine. Enzyme N6-(dihydrolipoyl)lysine + NAD+ <=> Enzyme N6-(lipoyl)lysine + NADH + H+ (R07618, EC 1.8.1.4). Catalysed by dihydrolipoyl dehydrogenase: lpdA (ACQBAS_08135).

This pathway is Lysine degradation - Janibacter zhaoxuefangae G56.
KEGG pathway jza00310
Class: Metabolism > Amino acid metabolism
